tyrosine degradation I

Organism: Arachis ipaensis
Source: Plant Reactome R-AIP-1119506

Inferred computationally, by protein orthology, from the curated rice pathway; names of forms and residue numbers follow that pathway's proteins.

Parent pathway: Amino acid catabolism

Steps, following the curated links (steps without a link are placed after those that make their inputs):

Reaction 1: Tyrosine aminotransferase
L-Tyr + 2OG => L-Glu + HPP
Takes place in: cytosol
Enzyme or catalyst: Homologues of aminotransferase / tyrosine transaminase, L-tyrosine:2-oxoglutarate transaminase activity (EC 2.6.1.5)
Where:
  L-Tyr = L-tyrosine zwitterion
  2OG = 2-oxoglutarate(2-)
  L-Glu = L-glutamate(1-)
  HPP = 3-(4-hydroxyphenyl)pyruvate
  Homologues of aminotransferase / tyrosine transaminase = any of Araip.IE0US, Araip.WGE5V
Leads to: step 2

Reaction 2: Conversion of HPP to HGTA
HPP + O2 => CO2 + HGTA
Takes place in: cytosol
Enzyme or catalyst: Araip.2U0RL, 4-hydroxyphenylpyruvate dioxygenase activity (EC 1.13.11.27)
Where:
  HGTA = homogentisate
Leads to: step 3
Leads on, in another pathway, to: Conversion of HGTA to MPBQ (in Vitamin E biosynthesis)

Reaction 3: Homogentisate 1,2-dioxygenase
O2 + HGTA => 4MAA
Takes place in: cytosol
Enzyme or catalyst: Araip.CQ2I9, homogentisate 1,2-dioxygenase activity (EC 1.13.11.5)
Where:
  4MAA = 4-maleylacetoacetate
Leads to: step 4

Reaction 4: Maleylacetoacetate isomerase
4MAA => 4FAA
Takes place in: cytosol
Enzyme or catalyst: Homologues of glutathione S-transferase / maleylacetoacetate isomerase, maleylacetoacetate isomerase activity (EC 5.2.1.2)
Where:
  4FAA = 4-fumarylacetoacetate(2-)
  Homologues of glutathione S-transferase / maleylacetoacetate isomerase = any of Araip.QEE3P, Araip.Z2UT4, Araip.ILA3H, Araip.VK95C, Araip.2941I, Araip.Q3KHN, Araip.C8XNH, Araip.4CL10, Araip.PK7TM, Araip.KVQ8U
Leads to: step 5

Reaction 5: Fumarylacetoacetase
H2O + 4FAA => fumarate + ACA
Takes place in: mitochondrion
Enzyme or catalyst: fumarylacetoacetase, fumarylacetoacetase activity (EC 3.7.1.2)
Where:
  fumarate = fumaric acid
  ACA = acetoacetic acid
  fumarylacetoacetase = any of Araip.6YJ7D, Araip.T1E4E

Reaction 6: Tyrosine aminotransferase
L-Tyr [plastid] + 2OG [plastid stroma] => L-Glu [plastid stroma] + p-hydroxyphenylpyruvate [plastid]
Enzyme or catalyst: Homologues of transaminase / tyrosine transaminase [plastid], L-tyrosine:2-oxoglutarate transaminase activity (EC 2.6.1.5)
Where:
  p-hydroxyphenylpyruvate = 4-hydroxyphenylpyruvic acid
  Homologues of transaminase / tyrosine transaminase = any of Araip.QE51A, Araip.HIL9C, Araip.PYL7B

Members (19): Araip.2941I, Araip.2U0RL, Araip.4CL10, Araip.6YJ7D, Araip.C8XNH, Araip.CQ2I9, Araip.HIL9C, Araip.IE0US, Araip.ILA3H, Araip.KVQ8U, Araip.PK7TM, Araip.PYL7B, Araip.Q3KHN, Araip.QE51A, Araip.QEE3P, Araip.T1E4E, Araip.VK95C, Araip.WGE5V, Araip.Z2UT4